Organism: Thermodesulfobacterium geofontis OPF15. Proteins placed by automatic annotation (unreviewed entries).

Sub-pathway: (S)-dihydroorotate from bicarbonate
Step 1 of 3: carbamoyl-phosphate synthase (glutamine-hydrolyzing) (EC 6.3.5.5); glutaminase (EC 3.5.1.2). Genes: carA (TOPB45_0533, F8C4F5)
  hydrogencarbonate + L-glutamine + 2 ATP + H2O = carbamoyl phosphate + L-glutamate + 2 ADP + phosphate + 2 H(+) [RHEA:18633]
  L-glutamine + H2O = L-glutamate + NH4(+) [RHEA:15889]
Step 1 of 3: carbamoyl-phosphate synthase (glutamine-hydrolyzing) (EC 6.3.5.5); carbamoyl-phosphate synthase (ammonia) (EC 6.3.4.16). Genes: carB (TOPB45_1276, F8C299)
  hydrogencarbonate + L-glutamine + 2 ATP + H2O = carbamoyl phosphate + L-glutamate + 2 ADP + phosphate + 2 H(+) [RHEA:18633]
  hydrogencarbonate + NH4(+) + 2 ATP = carbamoyl phosphate + 2 ADP + phosphate + 2 H(+) [RHEA:18029]
Step 2 of 3: aspartate carbamoyltransferase (EC 2.1.3.2). Genes: pyrB (TOPB45_0261, F8C365)
  carbamoyl phosphate + L-aspartate = N-carbamoyl-L-aspartate + phosphate + H(+) [RHEA:20013]
Step 3 of 3: dihydroorotase (EC 3.5.2.3). Genes: pyrC (TOPB45_0262, F8C366)
  (S)-dihydroorotate + H2O = N-carbamoyl-L-aspartate + H(+) [RHEA:24296]

Sub-pathway: UMP from orotate
Step 1 of 2: orotate phosphoribosyltransferase (EC 2.4.2.10). Genes: pyrE (TOPB45_0524, F8C482)
  orotidine 5'-phosphate + diphosphate = orotate + 5-phospho-alpha-D-ribose 1-diphosphate [RHEA:10380]
Step 2 of 2: orotidine-5'-phosphate decarboxylase (EC 4.1.1.23). Genes: pyrF (TOPB45_1197, F8C1W1)
  orotidine 5'-phosphate + H(+) = UMP + CO2 [RHEA:11596]

Not placed at a step:
Member. Genes: pyrD (TOPB45_0956, F8C5R7)
  (S)-dihydroorotate + A = orotate + AH2 [RHEA:18073]

Pathway: UMP biosynthesis via de novo pathway (pyrimidine metabolism) in Thermodesulfobacterium geofontis OPF15.
